# Protein export - Aquirufa lenticrescens
KEGG pathway alen03060
Organism: Aquirufa lenticrescens (Prokaryotes > Bacteria > Bacteroidota > Aquirufa)
Genes are placed on KEGG's reference pathway by orthology. The organism may not use every step.
Class: Genetic Information Processing > Folding, sorting and degradation

Genes
secY (G9X62_04505): preprotein translocase subunit SecY [K03076]
secE (G9X62_01050): preprotein translocase subunit SecE [K03073]
secG (G9X62_10595): preprotein translocase subunit SecG [K03075]
G9X62_02740: protein translocase subunit SecDF [K12257]
yajC (G9X62_08415): preprotein translocase subunit YajC [K03210]
secA (G9X62_03390): preprotein translocase subunit SecA [K03070; EC 7.4.2.8]
ffh (G9X62_01855): signal recognition particle protein [K03106; EC 3.6.5.4]
ftsY (G9X62_04015): signal recognition particle-docking protein FtsY [K03110]
tatA (G9X62_11095): twin-arginine translocase TatA/TatE family subunit [K03116]
tatC (G9X62_01355): twin-arginine translocase subunit TatC [K03118]
G9X62_03440: lipoprotein signal peptidase [K03101; EC 3.4.23.36]
